Organism: Schumannella luteola. Proteins placed by automatic annotation (unreviewed entries).

Sub-pathway: chorismate from D-erythrose 4-phosphate and phosphoenolpyruvate
Step 1 of 7: 3-deoxy-7-phosphoheptulonate synthase (EC 2.5.1.54). Genes: BJ979_002767 (A0A852YG72)
  D-erythrose 4-phosphate + phosphoenolpyruvate + H2O = 7-phospho-2-dehydro-3-deoxy-D-arabino-heptonate + phosphate [RHEA:14717]
Step 2 of 7: 3-dehydroquinate synthase (EC 4.2.3.4). Genes: aroB (BJ979_002693, A0A852YJD2)
  7-phospho-2-dehydro-3-deoxy-D-arabino-heptonate = 3-dehydroquinate + phosphate [RHEA:21968]
Step 3 of 7: 3-dehydroquinate dehydratase (EC 4.2.1.10). Genes: aroQ (BJ979_002692, A0A852YAT4)
  3-dehydroquinate = 3-dehydroshikimate + H2O [RHEA:21096]
Step 5 of 7: shikimate kinase (EC 2.7.1.71). Genes: aroK (BJ979_002694, A0A852YLJ1)
  shikimate + ATP = 3-phosphoshikimate + ADP + H(+) [RHEA:13121]
Step 6 of 7: 3-phosphoshikimate 1-carboxyvinyltransferase (EC 2.5.1.19). Genes: aroA (BJ979_002228, A0A852YCQ3)
  3-phosphoshikimate + phosphoenolpyruvate = 5-O-(1-carboxyvinyl)-3-phosphoshikimate + phosphate [RHEA:21256]
Step 7 of 7: chorismate synthase (EC 4.2.3.5). Genes: aroC (BJ979_002695, A0A852YQS7)
  5-O-(1-carboxyvinyl)-3-phosphoshikimate = chorismate + phosphate [RHEA:21020]

Pathway: chorismate biosynthesis (metabolic intermediate biosynthesis) in Schumannella luteola.
